MapMan bin: Cytoskeleton organisation
Species: Ceratophyllum demersum
Database: MapMan bin assignment (PLAZA 5.0)
Identifier: 20
Child terms with annotated genes: Cytoskeleton organisation > microtubular network (116); Cytoskeleton organisation > microfilament network (122); Cytoskeleton organisation > actin and tubulin folding (32); Cytoskeleton organisation > nuclear dynamics (21); Cytoskeleton organisation > plastid movement (20); Cytoskeleton organisation > cytoskeleton-plasma membrane-cell wall interface (3); Cytoskeleton organisation > endoplasmic reticulum-cytoskeleton-plasma membrane interface (9)

Cytoskeleton organisation > microtubular network (116):
CDE08G0769 CDE10G0915 CDE06G1475 CDE02G1541 CDE02G1599 CDE05G2004 CDE11G0486 CDE11G0962 CDE08G0508 CDE06G2000 CDE07G1379 CDE04G1408 CDE02G1335 CDE07G0389 CDE02G0392 CDE08G1003 CDE02G1664 CDE10G0804 CDE06G0908 CDE10G0985 CDE09G0145 CDE05G2866 CDE04G3592 CDE09G0408 CDE02G4469
CDE12G0940 CDE02G0077 CDE02G2416 CDE05G2015 CDE09G0324 CDE06G2231 CDE01G0546 CDE08G0365 CDE04G0439 CDE09G1359 CDE09G0726 CDE06G0896 CDE08G1573 CDE02G0214 CDE07G1769 CDE11G0450 CDE08G0008 CDE04G2925 CDE05G0003 CDE10G0200 CDE05G2943 CDE06G1760 CDE07G0965 CDE04G3213 CDE10G0916
CDE02G1095 CDE02G2248 CDE09G0374 CDE05G0461 CDE05G2122 CDE08G0428 CDE01G0713 CDE07G0234 CDE04G1241 CDE06G1210 CDE07G0323 CDE09G0315 CDE04G2610 CDE05G3250 CDE07G0858 CDE02G4125 CDE01G0481 CDE06G1326 CDE07G1773 CDE04G1747 CDE04G3207 CDE02G4495 CDE04G1512 CDE08G0822 CDE06G0132
CDE09G0433 CDE02G0543 CDE11G0155 CDE06G2420 CDE01G0629 CDE04G1427 CDE09G0112 CDE07G0191 CDE12G0665 CDE04G3199 CDE02G3776 CDE11G0991 CDE05G2062 CDE02G0637 CDE02G2444 CDE06G1527 CDE07G1131 CDE02G4105 CDE10G0717 CDE06G0362 CDE02G2520 CDE09G0015 CDE04G3651 CDE08G1638 CDE04G3718
CDE10G0963 CDE10G0978 CDE09G0919 CDE10G0973 CDE10G1258 CDE06G1215 CDE12G0721 CDE05G0652 CDE04G1079 CDE01G0343 CDE10G1178 CDE04G1366 CDE05G2814 CDE05G0223 CDE04G1679 CDE02G4350

Cytoskeleton organisation > microfilament network (122):
CDE01G0389, CDE01G0576, CDE01G0651, CDE01G0734, CDE01G0773, CDE02G0147, CDE02G0293, CDE02G0729, CDE02G0985, CDE02G1836, CDE02G1943, CDE02G2365, CDE02G2422, CDE02G2581, CDE02G2731, CDE02G3291, CDE02G3456, CDE02G3473, CDE02G3475, CDE02G3598, CDE02G3630, CDE02G3925, CDE02G4076, CDE02G4106, CDE02G4427,
CDE02G4456, CDE02G4648, CDE02G4681, CDE03G0142, CDE04G0217, CDE04G0243, CDE04G0420, CDE04G0563, CDE04G0630, CDE04G0646, CDE04G0861, CDE04G0911, CDE04G1028, CDE04G1086, CDE04G1390, CDE04G1625, CDE04G1658, CDE04G1809, CDE04G1872, CDE04G1874, CDE04G2951, CDE04G3051, CDE04G3185, CDE04G3580, CDE05G0119,
CDE05G0318, CDE05G0739, CDE05G0796, CDE05G0948, CDE05G1259, CDE05G1279, CDE05G1791, CDE05G2449, CDE05G2826, CDE05G2981, CDE05G3084, CDE05G3238, CDE05G3350, CDE05G3601, CDE05G3626, CDE06G0168, CDE06G0173, CDE06G0252, CDE06G0255, CDE06G0447, CDE06G0730, CDE06G0889, CDE06G1021, CDE06G1027, CDE06G1223,
CDE06G1235, CDE06G2004, CDE06G2502, CDE06G2626, CDE07G0015, CDE07G0193, CDE07G0226, CDE07G0502, CDE07G0578, CDE07G0600, CDE07G0804, CDE07G0875, CDE07G0987, CDE07G0995, CDE07G1573, CDE07G1837, CDE07G1879, CDE08G0168, CDE08G0412, CDE08G0514, CDE08G0677, CDE08G1631, CDE09G0138, CDE09G0377, CDE09G0404,
CDE09G0462, CDE09G0591, CDE09G0641, CDE09G0817, CDE09G1105, CDE09G1143, CDE10G0643, CDE10G0875, CDE10G0970, CDE10G1113, CDE10G1309, CDE11G0204, CDE11G0262, CDE11G0381, CDE11G0478, CDE11G0731, CDE11G1020, CDE11G1095, CDE12G0139, CDE12G0681, CDE12G0767, CDE12G0881

Cytoskeleton organisation > actin and tubulin folding (32):
- CDE12G0415
- CDE04G0616
- CDE02G0970
- CDE05G1661
- CDE09G0791
- CDE09G0159
- CDE05G0458
- CDE06G2591
- CDE06G0515
- CDE07G0518
- CDE05G0517
- CDE09G0059
- CDE12G0495
- CDE02G2963
- CDE01G0033
- CDE02G3738
- CDE02G3136
- CDE01G0608
- CDE04G3339
- CDE06G0918
- CDE06G1428
- CDE02G2003
- CDE07G1658
- CDE08G1123
- CDE09G0295
- CDE05G1773
- CDE02G3570
- CDE06G1795
- CDE12G0470
- CDE02G0055
- CDE04G0710
- CDE07G1378

Cytoskeleton organisation > nuclear dynamics (21):
- CDE02G0380
- CDE02G1968
- CDE02G2375
- CDE04G2677
- CDE05G1808
- CDE05G2573
- CDE05G2740
- CDE05G3281
- CDE06G0484
- CDE06G1107
- CDE06G2305
- CDE07G0844
- CDE07G1053
- CDE07G1180
- CDE07G1683
- CDE08G0077
- CDE08G0751
- CDE09G1086
- CDE09G1399
- CDE10G1132
- CDE10G1177

Cytoskeleton organisation > plastid movement (20):
- CDE01G0016
- CDE02G0202
- CDE02G1479
- CDE02G1873
- CDE02G4478
- CDE03G0242
- CDE04G0280
- CDE04G1197
- CDE04G1384
- CDE04G1521
- CDE04G2203
- CDE04G3063
- CDE05G1731
- CDE05G3319
- CDE05G3677
- CDE06G1661
- CDE06G2350
- CDE06G2552
- CDE10G0717
- CDE10G0963

Cytoskeleton organisation > cytoskeleton-plasma membrane-cell wall interface (3):
- CDE04G2931
- CDE02G2454
- CDE04G2283

Cytoskeleton organisation > endoplasmic reticulum-cytoskeleton-plasma membrane interface (9):
CDE04G1928, CDE06G1660, CDE01G0389, CDE06G0447, CDE12G0767, CDE02G0610, CDE11G1061, CDE08G0963, CDE09G0449
